Carotenoid biosynthesis - Neisseria zoodegmatis
KEGG pathway nzo00906
Organism: Neisseria zoodegmatis (Prokaryotes > Bacteria > Betaproteobacteria > Neisseria)
The steps and any description are KEGG's general ones. This genome's genes are matched to them by orthology.
Class: Metabolism > Metabolism of terpenoids and polyketides

Reactions
* Geranylgeranyl diphosphate => Prephytoene diphosphate. 2 Geranylgeranyl diphosphate <=> Diphosphate + Prephytoene diphosphate (R02065, EC 2.5.1.32). Catalysed by 15-cis-phytoene synthase: crtM_1 (SAMEA4504057_1350).
* Prephytoene diphosphate => 15-cis-Phytoene. Prephytoene diphosphate <=> Diphosphate + 15-cis-Phytoene (R04218, EC 2.5.1.32). Catalysed by 15-cis-phytoene synthase: crtM_1.
* Prephytoene diphosphate => 15-cis-Phytoene. Prephytoene diphosphate <=> all-trans-Phytoene + Diphosphate (R07270, EC 2.5.1.32). Catalysed by 15-cis-phytoene synthase: crtM_1.
